A KEGG organism pathway
Organism: Thauera aminoaromatica (Prokaryotes > Bacteria > Betaproteobacteria > Thauera)
Projected from a reference pathway through KEGG orthologs, so not all of it need apply to this organism.

Reaction sequence 1:
1) L-Glutamate => L-Glutamyl-tRNA(Glu). tRNA(Glu) + L-Glutamate + ATP <=> L-Glutamyl-tRNA(Glu) + Diphosphate + AMP (R05578, EC 6.1.1.17). Catalysed by glutamyl-tRNA synthetase: Tmz1t_1952.
2) L-Glutamyl-tRNA(Glu) => (S)-4-Amino-5-oxopentanoate. L-Glutamyl-tRNA(Glu) + NADPH + H+ <=> (S)-4-Amino-5-oxopentanoate + tRNA(Glu) + NADP+ (R04109, EC 1.2.1.70). Catalysed by glutamyl-tRNA reductase: Tmz1t_1423.
3) (S)-4-Amino-5-oxopentanoate => 5-Aminolevulinate. 5-Aminolevulinate <=> (S)-4-Amino-5-oxopentanoate (R02272, EC 5.4.3.8). Catalysed by glutamate-1-semialdehyde 2,1-aminomutase: Tmz1t_3683.
4) 5-Aminolevulinate => Porphobilinogen. 2 5-Aminolevulinate <=> Porphobilinogen + 2 H2O (R00036, EC 4.2.1.24). Catalysed by porphobilinogen synthase: Tmz1t_1532.
5) Porphobilinogen => Hydroxymethylbilane. 4 Porphobilinogen + H2O <=> Hydroxymethylbilane + 4 Ammonia (R00084, EC 2.5.1.61). Catalysed by hydroxymethylbilane synthase: Tmz1t_1437.
6) Hydroxymethylbilane => Uroporphyrinogen III. Hydroxymethylbilane <=> Uroporphyrinogen III + H2O (R03165, EC 4.2.1.75). Catalysed by uroporphyrinogen-III synthase: Tmz1t_1438.
7) Uroporphyrinogen III => Coproporphyrinogen III. Uroporphyrinogen III <=> Coproporphyrinogen III + 4 CO2 (R03197, EC 4.1.1.37). Catalysed by uroporphyrinogen decarboxylase: Tmz1t_4080.
8) Coproporphyrinogen III => Protoporphyrinogen IX. Coproporphyrinogen III + Oxygen <=> Protoporphyrinogen IX + 2 CO2 + 2 H2O (R03220, EC 1.3.3.3). Catalysed by coproporphyrinogen III oxidase: Tmz1t_1441. Alternatively: Coproporphyrinogen III + 2 S-Adenosyl-L-methionine <=> Protoporphyrinogen IX + 2 CO2 + 2 L-Methionine + 2 5'-Deoxyadenosine (R06895, EC 1.3.98.3). Catalysed by oxygen-independent coproporphyrinogen III oxidase: Tmz1t_1289.
9) Protoporphyrinogen IX => Protoporphyrin. Protoporphyrinogen IX + 3 Quinone <=> Protoporphyrin + 3 Hydroquinone (R09489, EC 1.3.5.3). Catalysed by menaquinone-dependent protoporphyrinogen oxidase: Tmz1t_0141. Alternatively: Protoporphyrinogen IX + 3 Acceptor <=> Protoporphyrin + 3 Reduced acceptor (R12605, EC 1.3.99.-). Catalysed by protoporphyrinogen IX oxidase: Tmz1t_3722.
10) Protoporphyrin => Heme. Protoporphyrin + Fe2+ <=> Heme + 2 H+ (R00310, EC 4.98.1.1). Catalysed by protoporphyrin/coproporphyrin ferrochelatase: Tmz1t_1723.

Reaction sequence 2:
1) Cob(II)yrinate a,c diamide => Adenosyl cobyrinate a,c diamide. 2 ATP + 2 Cob(II)yrinate a,c diamide + [Reduced NADPH---hemoprotein reductase] <=> 2 Triphosphate + 2 Adenosyl cobyrinate a,c diamide + [Oxidized NADPH---hemoprotein reductase] (R12184, EC 2.5.1.17). Catalysed by cob(I)alamin adenosyltransferase: Tmz1t_1568; cob(I)alamin adenosyltransferase: Tmz1t_3752.
2) Adenosyl cobyrinate a,c diamide => Adenosyl cobyrinate hexaamide. Adenosyl cobyrinate a,c diamide + 4 L-Glutamine + 4 ATP + 4 H2O <=> Adenosyl cobyrinate hexaamide + 4 L-Glutamate + 4 Orthophosphate + 4 ADP (R05225, EC 6.3.5.10). Catalysed by adenosylcobyric acid synthase: Tmz1t_3730.
3) Adenosyl cobyrinate hexaamide => Adenosyl cobinamide. ATP + Adenosyl cobyrinate hexaamide + (R)-1-Aminopropan-2-ol <=> ADP + Orthophosphate + Adenosyl cobinamide (R07302, EC 6.3.1.10). Catalysed by cobalamin biosynthesis protein CobC: Tmz1t_3732; adenosylcobinamide-phosphate synthase: Tmz1t_2660, Tmz1t_3731.
4) Adenosyl cobinamide => Adenosyl cobinamide phosphate. Adenosyl cobinamide + ATP <=> Adenosyl cobinamide phosphate + ADP (R05221, EC 2.7.1.156). Catalysed by adenosylcobinamide kinase / adenosylcobinamide-phosphate guanylyltransferase: Tmz1t_3758. Alternatively: Adenosyl cobinamide + GTP <=> Adenosyl cobinamide phosphate + GDP (R06558, EC 2.7.1.156). Catalysed by adenosylcobinamide kinase / adenosylcobinamide-phosphate guanylyltransferase: Tmz1t_3758.
  Alternative to steps 3-4: Adenosyl cobyrinate hexaamide => Adenosyl cobinamide phosphate. Adenosyl cobyrinate hexaamide + D-1-Aminopropan-2-ol O-phosphate + ATP <=> Adenosyl cobinamide phosphate + ADP + Orthophosphate (R06529, EC 6.3.1.10). Catalysed by cobalamin biosynthesis protein CobC: Tmz1t_3732; adenosylcobinamide-phosphate synthase: Tmz1t_2660, Tmz1t_3731.
5) Adenosyl cobinamide phosphate => Adenosine-GDP-cobinamide. Adenosyl cobinamide phosphate + GTP <=> Adenosine-GDP-cobinamide + Diphosphate (R05222, EC 2.7.7.62). Catalysed by adenosylcobinamide kinase / adenosylcobinamide-phosphate guanylyltransferase: Tmz1t_3758.
6) New starting compound: Dimethylbenzimidazole => N1-(5-Phospho-alpha-D-ribosyl)-5,6-dimethylbenzimidazole. Nicotinate D-ribonucleotide + Dimethylbenzimidazole <=> Nicotinate + N1-(5-Phospho-alpha-D-ribosyl)-5,6-dimethylbenzimidazole + H+ (R04148, EC 2.4.2.21). Catalysed by nicotinate-nucleotide--dimethylbenzimidazole phosphoribosyltransferase: Tmz1t_3760.
7) N1-(5-Phospho-alpha-D-ribosyl)-5,6-dimethylbenzimidazole => alpha-Ribazole. N1-(5-Phospho-alpha-D-ribosyl)-5,6-dimethylbenzimidazole + H2O <=> alpha-Ribazole + Orthophosphate (R04594, EC 3.1.3.73). Catalysed by alpha-ribazole phosphatase: Tmz1t_3764.
8) Adenosine-GDP-cobinamide + alpha-Ribazole => Cobamide coenzyme. Cobamide coenzyme + GMP <=> Adenosine-GDP-cobinamide + alpha-Ribazole (R05223, EC 2.7.8.26). Catalysed by adenosylcobinamide-GDP ribazoletransferase: Tmz1t_3761.

Reaction sequence 3 (genes listed for only part of it):
1) Uroporphyrinogen III => Precorrin 2. 2 S-Adenosyl-L-methionine + Uroporphyrinogen III <=> 2 S-Adenosyl-L-homocysteine + Precorrin 2 (R03194, EC 2.1.1.107). Catalysed by uroporphyrin-III C-methyltransferase: Tmz1t_2619, Tmz1t_3751; uroporphyrin-III C-methyltransferase: Tmz1t_1439.
2) Precorrin 2 => Sirohydrochlorin. Reaction R03947. No gene is listed for this step.
3) Sirohydrochlorin => Cobalt-sirohydrochlorin. Sirohydrochlorin + Cobalt ion <=> Cobalt-sirohydrochlorin + 2 H+ (R05807, EC 4.99.1.3). Catalysed by sirohydrochlorin cobaltochelatase: Tmz1t_3304, Tmz1t_3738.
4) Cobalt-sirohydrochlorin => Cobalt-factor III. Cobalt-sirohydrochlorin + S-Adenosyl-L-methionine <=> Cobalt-factor III + S-Adenosyl-L-homocysteine (R05808, EC 2.1.1.151). Catalysed by precorrin-2/cobalt-factor-2 C20-methyltransferase: Tmz1t_3742.
5) Cobalt-factor III => Cobalt-precorrin 4. S-Adenosyl-L-methionine + Cobalt-factor III + Reduced acceptor <=> S-Adenosyl-L-homocysteine + Cobalt-precorrin 4 + Acceptor (R11580, EC 2.1.1.272). Catalysed by precorrin-3B C17-methyltransferase / cobalt-factor III methyltransferase: Tmz1t_3744.
6) Cobalt-precorrin 4 => Cobalt-precorrin 5A. Cobalt-precorrin 4 + S-Adenosyl-L-methionine <=> Cobalt-precorrin 5A + S-Adenosyl-L-homocysteine (R05810, EC 2.1.1.271). Catalysed by precorrin-4/cobalt-precorrin-4 C11-methyltransferase: Tmz1t_3737.
7) Cobalt-precorrin 5A => Cobalt-precorrin 5B. Cobalt-precorrin 5A + H2O <=> Cobalt-precorrin 5B + Acetaldehyde (R07772, EC 3.7.1.12). Catalysed by cobalt-precorrin 5A hydrolase: Tmz1t_3743.
8) Cobalt-precorrin 5B => Cobalt-precorrin 6. Cobalt-precorrin 5B + S-Adenosyl-L-methionine <=> Cobalt-precorrin 6 + S-Adenosyl-L-homocysteine (R07773, EC 2.1.1.195). Catalysed by cobalt-precorrin-5B (C1)-methyltransferase: Tmz1t_3740.
9) Cobalt-precorrin 6 => Cobalt-dihydro-precorrin 6. Reaction R05812. No gene is listed for this step.
10) Cobalt-dihydro-precorrin 6 => Cobalt-precorrin 7. Cobalt-dihydro-precorrin 6 + S-Adenosyl-L-methionine <=> Cobalt-precorrin 7 + S-Adenosyl-L-homocysteine + CO2 (R07774, EC 2.1.1.196). Catalysed by precorrin-6B C5,15-methyltransferase / cobalt-precorrin-6B C5,C15-methyltransferase: Tmz1t_3741.
11) Cobalt-precorrin 7 => Cobalt-precorrin 8. Cobalt-precorrin 7 + S-Adenosyl-L-methionine <=> Cobalt-precorrin 8 + S-Adenosyl-L-homocysteine (R07775, EC 2.1.1.289). Catalysed by precorrin-6B C5,15-methyltransferase / cobalt-precorrin-6B C5,C15-methyltransferase: Tmz1t_3741.
12) Cobalt-precorrin 8 <=> Cobyrinate (R05814, EC 5.4.99.60). Catalysed by precorrin-8X/cobalt-precorrin-8 methylmutase: Tmz1t_3739.
13) Cobyrinate => Cob(II)yrinate a,c diamide. Cobyrinate + 2 L-Glutamine + 2 ATP + 2 H2O <=> Cob(II)yrinate a,c diamide + 2 L-Glutamate + 2 ADP + 2 Orthophosphate (R05815, EC 6.3.5.11). Catalysed by cobyrinic acid a,c-diamide synthase: Tmz1t_3750.

Reaction sequence 4 (genes listed for only part of it):
1) Uroporphyrinogen III => Precorrin 2. Reaction R03194 (Tmz1t_2619, Tmz1t_3751, Tmz1t_1439), as in step 1 of reaction sequence 3.
2) Precorrin 2 => Precorrin 3A. S-Adenosyl-L-methionine + Precorrin 2 <=> S-Adenosyl-L-homocysteine + Precorrin 3A + H+ (R03948, EC 2.1.1.130). Catalysed by precorrin-2/cobalt-factor-2 C20-methyltransferase: Tmz1t_3742.
3) Precorrin 3A => Precorrin 3B. Reaction R05217. No gene is listed for this step.
4) Precorrin 3B => Precorrin 4. S-Adenosyl-L-methionine + Precorrin 3B <=> S-Adenosyl-L-homocysteine + Precorrin 4 (R05180, EC 2.1.1.131). Catalysed by precorrin-3B C17-methyltransferase / cobalt-factor III methyltransferase: Tmz1t_3744.
5) Precorrin 4 => Precorrin 5. S-Adenosyl-L-methionine + Precorrin 4 <=> S-Adenosyl-L-homocysteine + Precorrin 5 (R05181, EC 2.1.1.133). Catalysed by precorrin-4/cobalt-precorrin-4 C11-methyltransferase: Tmz1t_3737.
6) Precorrin 5 => Precorrin 6X. Reaction R05219. No gene is listed for this step.
7) Precorrin 6X => Precorrin 6Y. Reaction R05150. No gene is listed for this step.
8) Precorrin 6Y => Precorrin 8X. 2 S-Adenosyl-L-methionine + Precorrin 6Y <=> 2 S-Adenosyl-L-homocysteine + Precorrin 8X + CO2 (R05149, EC 2.1.1.132). Catalysed by precorrin-6B C5,15-methyltransferase / cobalt-precorrin-6B C5,C15-methyltransferase: Tmz1t_3741.
9) Precorrin 8X <=> Hydrogenobyrinate (R05177, EC 5.4.99.61). Catalysed by precorrin-8X/cobalt-precorrin-8 methylmutase: Tmz1t_3739.
10) Hydrogenobyrinate => Hydrogenobyrinate a,c diamide. Hydrogenobyrinate + 2 L-Glutamine + 2 ATP + 2 H2O <=> Hydrogenobyrinate a,c diamide + 2 Orthophosphate + 2 L-Glutamate + 2 ADP (R05224, EC 6.3.5.9). Catalysed by cobyrinic acid a,c-diamide synthase: Tmz1t_3750.
11) Hydrogenobyrinate a,c diamide => Cob(II)yrinate a,c diamide. Hydrogenobyrinate a,c diamide + Cobalt ion + ATP + H2O <=> Cob(II)yrinate a,c diamide + Orthophosphate + ADP + H+ (R05227, EC 6.6.1.2). Catalysed by cobaltochelatase CobS: Tmz1t_0222; cobaltochelatase CobT: Tmz1t_0221.

Further reactions:
  Coproporphyrin III => Fe-coproporphyrin III. Fe-coproporphyrin III + 2 H+ <=> Coproporphyrin III + Fe2+ (R11329, EC 4.99.1.9). Catalysed by protoporphyrin/coproporphyrin ferrochelatase: Tmz1t_1723.
  Siroheme => 12,18-Didecarboxysiroheme. Siroheme <=> 12,18-Didecarboxysiroheme + 2 CO2 (R12000, EC 4.1.1.111). Catalysed by siroheme decarboxylase: Tmz1t_2610, Tmz1t_2611, Tmz1t_2612.
  Cob(I)yrinate a,c diamide => Adenosyl cobyrinate a,c diamide. Cob(I)yrinate a,c diamide + ATP <=> Adenosyl cobyrinate a,c diamide + Triphosphate (R05220, EC 2.5.1.17). Catalysed by cob(I)alamin adenosyltransferase: Tmz1t_1568; cob(I)alamin adenosyltransferase: Tmz1t_3752.
  Uroporphyrinogen I => Coproporphyrinogen I. Uroporphyrinogen I <=> Coproporphyrinogen I + 4 CO2 (R04972, EC 4.1.1.37). Catalysed by uroporphyrinogen decarboxylase: Tmz1t_4080.
  Fe2+ => Fe3+. Oxygen + 4 Fe2+ + 4 H+ <=> 4 Fe3+ + 2 H2O (R00078, EC 1.16.3.1). Catalysed by bacterioferritin: Tmz1t_3517.
  Heme => Heme O. Heme + H2O + trans,trans-Farnesyl diphosphate <=> Heme O + Diphosphate (R07411, EC 2.5.1.141). Catalysed by heme o synthase: Tmz1t_1046.
  Heme O => Heme A. Heme O + H2O + 2 Acceptor <=> Heme A + 2 Reduced acceptor (R07412, EC 1.17.99.9). Catalysed by heme a synthase: Tmz1t_1045.
  Dihydro-heme d1 => Heme d1. Dihydro-heme d1 + Acceptor <=> Heme d1 + Reduced acceptor (R12698). Catalysed by dihydro-heme d1 dehydrogenase: Tmz1t_2608.
  Cob(I)alamin => Cobamide coenzyme. ATP + Cob(I)alamin <=> Triphosphate + Cobamide coenzyme (R01492, EC 2.5.1.17). Catalysed by cob(I)alamin adenosyltransferase: Tmz1t_1568; cob(I)alamin adenosyltransferase: Tmz1t_3752.
  Cobinamide => Adenosyl cobinamide. ATP + Cobinamide <=> Triphosphate + Adenosyl cobinamide (R07268, EC 2.5.1.17). Catalysed by cob(I)alamin adenosyltransferase: Tmz1t_1568; cob(I)alamin adenosyltransferase: Tmz1t_3752.

This pathway is Porphyrin metabolism - Thauera aminoaromatica.
KEGG pathway tmz00860
Class: Metabolism > Metabolism of cofactors and vitamins

Modules complete in this genome:
  Heme biosynthesis, plants and bacteria, glutamate => heme (M00121)
  Cobalamin biosynthesis, cobyrinate a,c-diamide => cobalamin (M00122)
